Cell cycle organisation > cell cycle control > cyclin-dependent regulation > cyclin-dependent protein kinase complex > scaffolding component CKS
Miscanthus sinensis, MapMan bin assignment (PLAZA 5.0)

Identifier: 13.1.1.2.8
Parent bin: Cell cycle organisation > cell cycle control > cyclin-dependent regulation > cyclin-dependent protein kinase complex

Genes assigned to this bin (2):
- Misin01G482800
- Misin02G476900
